Organism: Roseivivax lentus. Proteins placed by automatic annotation (unreviewed entries).

Member: glucose-6-phosphate isomerase (EC 5.3.1.9). Genes: pgi (SAMN05421759_10729, A0A1N7N6T7)
  alpha-D-glucose 6-phosphate = beta-D-fructose 6-phosphate [RHEA:11816]
Member: triose-phosphate isomerase (EC 5.3.1.1). Genes: tpiA (SAMN05421759_102549, A0A1N7LBC6)
  D-glyceraldehyde 3-phosphate = dihydroxyacetone phosphate [RHEA:18585]
Member: phosphoenolpyruvate carboxykinase (ATP) (EC 4.1.1.49). Genes: pckA (SAMN05421759_101664, A0A1N7KE38)
  oxaloacetate + ATP = phosphoenolpyruvate + ADP + CO2 [RHEA:18617]
Member: pyruvate carboxylase (EC 6.4.1.1). Genes: SAMN05421759_10889 (A0A1N7NGY4)
  hydrogencarbonate + pyruvate + ATP = oxaloacetate + ADP + phosphate + H(+) [RHEA:20844]

Pathway: gluconeogenesis (carbohydrate biosynthesis) in Roseivivax lentus.
